AGORA2 Cloacibacillus evryensis DSM 19522: Tryptophan metabolism
Organism: Cloacibacillus evryensis DSM 19522
9 reactions and 13 genes.

- 2 Acetyl-CoA <-> Acetoacetyl-CoA + Coenzyme A in the cytosol. Acetyl Coenzyme A C-Acetyltransferase (EC 2.3.1.9), encoded by (g.216301.CDS.1364 or g.216301.CDS.2215 or g.216301.CDS.146) or (g.216301.CDS.1364 or g.216301.CDS.2215 or g.216301.CDS.146). Rhea 21039; KEGG R00238; MetaNetX MNXR95194.
- chorismate + L-glutamine -> anthranilate + L-glutamate + proton + Pyruvate in the cytosol. anthranilate synthase (EC 4.1.3.27), encoded by (g.216301.CDS.1810 and g.216301.CDS.1209) or g.216301.CDS.2252. MetaNetX MNXR32743.
- anthranilate + 5-Phospho-alpha-D-ribose 1-diphosphate -> Diphosphate + N-(5-Phospho-D-ribosyl)anthranilate in the cytosol. anthranilate phosphoribosyltransferase (EC 2.4.2.18), encoded by g.216301.CDS.1083. MetaNetX MNXR68365.
- N-(5-Phospho-D-ribosyl)anthranilate <-> 1-(2-Carboxyphenylamino)-1-deoxy-D-ribulose 5-phosphate in the cytosol. phosphoribosylanthranilate isomerase (EC 5.3.1.24), encoded by g.216301.CDS.1459. MetaNetX MNXR4422.
- 1-(2-Carboxyphenylamino)-1-deoxy-D-ribulose 5-phosphate + proton -> C-(3-Indolyl)-glycerol 3-phosphate + Carbon dioxide + Water in the cytosol. indole-3-glycerol-phosphate synthase (EC 4.1.1.48), encoded by g.216301.CDS.1593. MetaNetX MNXR3091.
- C-(3-Indolyl)-glycerol 3-phosphate + L-serine -> Glyceraldehyde 3-phosphate + Water + L-tryptophan in the cytosol. tryptophan synthase (indoleglycerol phosphate) (EC 4.2.1.20), encoded by (g.216301.CDS.1691 and (g.216301.CDS.1507 or g.216301.CDS.1811)) or g.216301.CDS.636. MetaNetX MNXR7565.
- C-(3-Indolyl)-glycerol 3-phosphate -> Glyceraldehyde 3-phosphate + Indole in the cytosol. tryptophan synthase (indoleglycerol phosphate) (EC 4.1.2.8, 4.2.1.20), encoded by ((g.216301.CDS.1811 or g.216301.CDS.1507) and g.216301.CDS.1691) or g.216301.CDS.636.
- Indole + L-serine -> Water + L-tryptophan in the cytosol. tryptophan synthase (indole) (EC 4.2.1.122, 4.2.1.20), encoded by ((g.216301.CDS.1507 or g.216301.CDS.1811) and g.216301.CDS.1691) or g.216301.CDS.636.
- chorismate + Ammonium -> anthranilate + Water + proton + Pyruvate in the cytosol. anthranilate synthase 2 (EC 4.1.3.27), encoded by (g.216301.CDS.1810 and g.216301.CDS.1209) or g.216301.CDS.2252. MetaNetX MNXR81688.

Genes: g.216301.CDS.1364, g.216301.CDS.2215, g.216301.CDS.146, g.216301.CDS.1083, g.216301.CDS.1810, g.216301.CDS.1209, g.216301.CDS.2252, g.216301.CDS.1593, g.216301.CDS.1459, g.216301.CDS.1691, g.216301.CDS.1507, g.216301.CDS.1811, g.216301.CDS.636